Organism: Legionella maceachernii. Proteins placed by automatic annotation (unreviewed entries).

Sub-pathway: XMP from IMP
Step 1 of 1: IMP dehydrogenase (EC 1.1.1.205). Genes: guaB (Lmac_0555, A0A0W0WE52)
  IMP + NAD(+) + H2O = XMP + NADH + H(+) [RHEA:11708]

Pathway: XMP biosynthesis via de novo pathway (purine metabolism) in Legionella maceachernii.
